Phenylalanine metabolism - Streptomyces tuirus
KEGG pathway stui00360
Organism: Streptomyces tuirus (Prokaryotes > Bacteria > Actinomycetota > Streptomyces)
Genes are placed on KEGG's reference pathway by orthology. The organism may not use every step.
Class: Metabolism > Amino acid metabolism

Phenylacetate degradation, phenylaxetate => acetyl-CoA/succinyl-CoA (module M00878, partly present)
1. Phenylacetic acid => Phenylacetyl-CoA. ATP + Phenylacetic acid + CoA <=> AMP + Diphosphate + Phenylacetyl-CoA (R02539, EC 6.2.1.30). Catalysed by phenylacetate-CoA ligase: GCM10017668_64390.
2. Phenylacetyl-CoA => 2-(1,2-Epoxy-1,2-dihydrophenyl)acetyl-CoA. Phenylacetyl-CoA + Oxygen + NADPH + H+ <=> 2-(1,2-Epoxy-1,2-dihydrophenyl)acetyl-CoA + H2O + NADP+ (R09838, EC 1.14.13.149). Catalysed by ring-1,2-phenylacetyl-CoA epoxidase subunit PaaA: paaA (GCM10017668_64410); ring-1,2-phenylacetyl-CoA epoxidase subunit PaaB: paaB (GCM10017668_64420); ring-1,2-phenylacetyl-CoA epoxidase subunit PaaC: GCM10017668_64430; ring-1,2-phenylacetyl-CoA epoxidase subunit PaaD: GCM10017668_64440; ring-1,2-phenylacetyl-CoA epoxidase subunit PaaE: GCM10017668_64450.
3. 2-(1,2-Epoxy-1,2-dihydrophenyl)acetyl-CoA <=> 2-Oxepin-2(3H)-ylideneacetyl-CoA (R09837, EC 5.3.3.18). Catalysed by 2-(1,2-epoxy-1,2-dihydrophenyl)acetyl-CoA isomerase: paaG (GCM10017668_30200), GCM10017668_46640.
4. 2-Oxepin-2(3H)-ylideneacetyl-CoA => 3-Oxo-5,6-dehydrosuberyl-CoA semialdehyde. Reaction R09836. No gene is listed for this step.
5. 3-Oxo-5,6-dehydrosuberyl-CoA semialdehyde => 3-Oxo-5,6-dehydrosuberyl-CoA. Reaction R09820. No gene is listed for this step.
6. 3-Oxo-5,6-dehydrosuberyl-CoA => 5-Carboxy-2-pentenoyl-CoA. 3-Oxo-5,6-dehydrosuberyl-CoA + CoA <=> 5-Carboxy-2-pentenoyl-CoA + Acetyl-CoA (R09839, EC 2.3.1.223). Catalysed by 2-(1,2-epoxy-1,2-dihydrophenyl)acetyl-CoA isomerase: paaG, GCM10017668_46640.
7. 5-Carboxy-2-pentenoyl-CoA => (3S)-3-Hydroxyadipyl-CoA. 5-Carboxy-2-pentenoyl-CoA + H2O <=> (3S)-3-Hydroxyadipyl-CoA (R06942, EC 4.2.1.17). Catalysed by enoyl-CoA hydratase: GCM10017668_49640.
8. (3S)-3-Hydroxyadipyl-CoA => 3-Oxoadipyl-CoA. (3S)-3-Hydroxyadipyl-CoA + NAD+ <=> 3-Oxoadipyl-CoA + NADH + H+ (R06941, EC 1.1.1.157). Catalysed by 3-hydroxybutyryl-CoA dehydrogenase: GCM10017668_11670, GCM10017668_35740, GCM10017668_48970, GCM10017668_58350.
9. 3-Oxoadipyl-CoA => Succinyl-CoA. Reaction R00829. No gene is listed for this step.

Further reactions
  trans-Cinnamate => cis-3-(3-Carboxyethenyl)-3,5-cyclohexadiene-1,2-diol. trans-Cinnamate + Oxygen + NADH + H+ <=> cis-3-(3-Carboxyethenyl)-3,5-cyclohexadiene-1,2-diol + NAD+ (R06783, EC 1.14.12.19). Catalysed by 3-phenylpropionate/trans-cinnamate dioxygenase ferredoxin reductase component: GCM10017668_17550, GCM10017668_21030; 3-phenylpropionate/trans-cinnamate dioxygenase ferredoxin component: GCM10017668_15250, hcaC (GCM10017668_68670).
  Phenylpropanoate => cis-3-(Carboxy-ethyl)-3,5-cyclo-hexadiene-1,2-diol. Phenylpropanoate + Oxygen + NADH + H+ <=> cis-3-(Carboxy-ethyl)-3,5-cyclo-hexadiene-1,2-diol + NAD+ (R06782, EC 1.14.12.19). Catalysed by 3-phenylpropionate/trans-cinnamate dioxygenase ferredoxin reductase component: GCM10017668_17550, GCM10017668_21030; 3-phenylpropionate/trans-cinnamate dioxygenase ferredoxin component: GCM10017668_15250, hcaC.
  Phenylacetyl-CoA => Phenylacetic acid. Phenylacetyl-CoA + H2O <=> Phenylacetic acid + CoA (R09840, EC 3.1.2.-). Catalysed by acyl-CoA thioesterase: GCM10017668_64400.
  Phenylpyruvate <=> L-Phenylalanine. L-Phenylalanine + 2-Oxoglutarate <=> Phenylpyruvate + L-Glutamate (R00694, EC 2.6.1.1, 2.6.1.9). Catalysed by aspartate aminotransferase: GCM10017668_42240; histidinol-phosphate aminotransferase: GCM10017668_14560, hisC (GCM10017668_16990), pat (GCM10017668_34470).
  D-Phenylalanine => Phenylpyruvate. D-Phenylalanine + H2O + Quinone <=> Phenylpyruvate + Ammonia + Hydroquinone (R01374, EC 1.4.5.1). Catalysed by D-amino-acid dehydrogenase: GCM10017668_06830.
  Phenylpyruvate => 2-Hydroxyphenylacetate. Phenylpyruvate + Oxygen <=> 2-Hydroxyphenylacetate + CO2 (R01372, EC 1.13.11.27). Catalysed by 4-hydroxyphenylpyruvate dioxygenase: hpd (GCM10017668_26170).
  2-Phenylacetamide => Phenylacetic acid. 2-Phenylacetamide + H2O <=> Phenylacetic acid + Ammonia (R02540, EC 3.5.1.4). Catalysed by amidase: GCM10017668_06210, amiE (GCM10017668_41750), amiB2 (GCM10017668_62800).
  L-Phenylalanine => 2-Phenylacetamide. L-Phenylalanine + Oxygen <=> 2-Phenylacetamide + CO2 (R00698, EC 1.11.1.21). Catalysed by catalase-peroxidase: katG (GCM10017668_02870).
